Polypeptide chain elongation in Kocuria soli

Class: Protein biosynthesis. Proteins placed by automatic annotation (unreviewed entries).

Other members. Genes: efp (EDL96_02495, A0A3N3ZSX0)
